MapMan bin: Protein biosynthesis > aminoacyl-tRNA synthetase activities > phenylalanine-tRNA ligase heterodimer > subunit alpha
Species: Lolium perenne
Database: MapMan bin assignment (PLAZA 5.0)
Identifier: 17.2.16.1
Parent bin: Protein biosynthesis > aminoacyl-tRNA synthetase activities > phenylalanine-tRNA ligase heterodimer

Genes assigned to this bin (1):
- V3.Lp_chr6_0G16682
